Carnitine biosynthesis in Oceanodroma tethys

Class: Amine and polyamine biosynthesis. Proteins placed by automatic annotation (unreviewed entries).

Member: trimethyllysine dioxygenase (EC 1.14.11.8). Genes: Tmlhe (HYDTET_R13639, A0A7K9MI20)
  N(6),N(6),N(6)-trimethyl-L-lysine + 2-oxoglutarate + O2 = (3S)-3-hydroxy-N(6),N(6),N(6)-trimethyl-L-lysine + succinate + CO2 [RHEA:14181]
